Target: SH3RF3
Organism: Homo sapiens
Evidence: text mining, prediction, high-throughput screens or automatic expansion of pathway diagrams; not curated as such by hand
Identifier: Q8TEJ3
Protein name: E3 ubiquitin-protein ligase SH3RF3

Text-mined or predicted regulation:
Transcription factors without a cited paper, each regulates transcription of SH3RF3: CEBPA, CTCF, E2F1, E2F4, EGR1, ESR1, ETS1, FOXA1, GATA2, GATA3, HNF4A, PRDM14, RUNX1, SOX2, STAT1, TAL1, TFAP2C, VDR [PAZAR, DoRothEA confidence D]; EPAS1 [ARACNe-GTEx, PAZAR, DoRothEA confidence D]